EMBL GEMs Runella slithyformis DSM 19594: Glycerolipid metabolism
Organism: Runella slithyformis DSM 19594
3 reactions and 4 genes.
The model file names no subsystems; reactions are grouped by the subsystem or pathway that their identifiers have in BiGG, VMH, KEGG or MetaCyc, so a group may be only a fragment of its pathway.

1. Alcohol dehydrogenase  glycerol  NADP (ALCD19y), EC 1.1.1.72
   D-Glyceraldehyde + H+ + Nicotinamide adenine dinucleotide phosphate - reduced → Glycerol + Nicotinamide adenine dinucleotide phosphate  (cytosol)
   Genes: WP_013930836.1 or WP_013931174.1

2. Dihydroxyacetone kinase (DHAK), EC 2.7.1.29
   ATP + Dihydroxyacetone → ADP + Dihydroxyacetone phosphate + H+  (cytosol)

3. D-Glyceraldehyde dehydrogenase (GLYALDDr), EC 1.2.1.3
   D-Glyceraldehyde + H2O + Nicotinamide adenine dinucleotide → (R)-Glycerate + 2 H+ + Nicotinamide adenine dinucleotide - reduced  (cytosol)
   Genes: WP_013928315.1 or WP_013928511.1